Organism: Musa acuminata
Source: MapMan bin assignment (PLAZA 5.0)

Genes assigned to this bin (1):
- Ma06_g05780

MapMan bin: Cellular respiration > oxidative phosphorylation > alternative NAD(P)H dehydrogenase activities > type-II NAD(P)H dehydrogenase activities > NAD(P)H dehydrogenase (NDC)
Identifier: 2.4.2.1.3
Parent bin: Cellular respiration > oxidative phosphorylation > alternative NAD(P)H dehydrogenase activities > type-II NAD(P)H dehydrogenase activities
